Organism: Punica granatum
Source: MapMan bin assignment (PLAZA 5.0)

Genes assigned to this bin (1):
- PGR044G0530

MapMan bin: Vesicle trafficking > post-Golgi trafficking > vesicle tethering > TRAPP-II complex-specific components > component TRS120/VAN4
Identifier: 22.3.4.6.1
Parent bin: Vesicle trafficking > post-Golgi trafficking > vesicle tethering > TRAPP-II complex-specific components
